# Homologous recombination - Gloeomargarita lithophora
KEGG pathway glt03440
Organism: Gloeomargarita lithophora (Prokaryotes > Bacteria > Cyanobacteriota > Gloeomargarita)
Projected from a reference pathway through KEGG orthologs, so not all of it need apply to this organism.
Class: Genetic Information Processing > Replication and repair

Homologous recombination (HR) is essential for the accurate repair of DNA double-strand breaks (DSBs), potentially lethal lesions. HR takes place in the late S-G2 phase of the cell cycle and involves the generation of a single-stranded region of DNA, followed by strand invasion, formation of a Holliday junction, DNA synthesis using the intact strand as a template, branch migration and resolution. It is investigated that RecA/Rad51 family proteins play a central role. The breast cancer susceptibility protein Brca2 and the RecQ helicase BLM (Bloom syndrome mutated) are tumor suppressors that maintain genome integrity, at least in part, through HR.

Genes:
recJ (GlitD10_0140): single-stranded-DNA-specific exonuclease RecJ [K07462; EC 3.1.-.-]
GlitD10_2411: single-strand-binding protein [K03111]
ssb (GlitD10_2951): single-stranded DNA-binding protein [K03111]
recF (GlitD10_0942): recombination protein F [K03629]
recO (GlitD10_2866): DNA repair protein RecO [K03584]
recR (GlitD10_2405): recombination protein RecR [K06187]
recA (GlitD10_1604): recombinase A [K03553]
ruvA (GlitD10_0407): Holliday junction DNA helicase RuvA [K03550]
ruvB (GlitD10_1208): Holliday junction DNA helicase RuvB [K03551; EC 5.6.2.4]
ruvC (GlitD10_2874): Holliday junction resolvase [K01159; EC 3.1.21.10]
recG-1 (GlitD10_1701): DNA recombinase [K03655; EC 5.6.2.4]
recG-2 (GlitD10_2471): putative transcriptional regulator [K03655; EC 5.6.2.4]
dnaE (GlitD10_1647): DNA polymerase III subunit alpha [K02337; EC 2.7.7.7]
dnaN (GlitD10_1662): DNA polymerase IF1 subunit beta [K02338; EC 2.7.7.7]
dnaX (GlitD10_1543): DNA polymerase III s gamma and tau [K02343; EC 2.7.7.7]
holA (GlitD10_0254): DNA polymerase III subunit delta [K02340; EC 2.7.7.7]
holB (GlitD10_1262): DNA polymerase III subunit delta' [K02341; EC 2.7.7.7]
priA (GlitD10_1864): primosome assembly protein PriA [K04066; EC 5.6.2.4]
